L-phenylalanine degradation in Rhizobacter gummiphilus

Class: Amino-acid degradation. Proteins placed by automatic annotation (unreviewed entries).

Sub-pathway: acetoacetate and fumarate from L-phenylalanine
Step 1 of 6: phenylalanine 4-monooxygenase (EC 1.14.16.1). Genes: A4W93_16960 (A0A1W6LAY9)
  (6R)-L-erythro-5,6,7,8-tetrahydrobiopterin + L-phenylalanine + O2 = (4aS,6R)-4a-hydroxy-L-erythro-5,6,7,8-tetrahydrobiopterin + L-tyrosine [RHEA:20273]
Step 4 of 6: homogentisate 1,2-dioxygenase (EC 1.13.11.5). Genes: hmgA (A4W93_14445, A0A1W6L9S9)
  homogentisate + O2 = 4-maleylacetoacetate + H(+) [RHEA:15449]

Not placed at a step:
Other members. Genes: A4W93_14450 (A0A1W6L9X6)
